Pathway: Glyoxylate and dicarboxylate metabolism - Methylocaldum szegediense
KEGG pathway msze00630
Organism: Methylocaldum szegediense (Prokaryotes > Bacteria > other Gammaproteobacteria > Methylocaldum)
The steps and any description are KEGG's general ones. This genome's genes are matched to them by orthology.
Class: Metabolism > Carbohydrate metabolism

Photorespiration (module M00532, partly present):
Step 1: D-Ribulose 1,5-bisphosphate => 2-Phosphoglycolate + 3-Phospho-D-glycerate. D-Ribulose 1,5-bisphosphate + Oxygen <=> 3-Phospho-D-glycerate + 2-Phosphoglycolate (R03140, EC 4.1.1.39). Catalysed by ribulose-bisphosphate carboxylase large chain: cbbL (MSZNOR_1352); ribulose-bisphosphate carboxylase small chain: cbbS (MSZNOR_1353).
Step 2: 2-Phosphoglycolate => Glycolate. 2-Phosphoglycolate + H2O <=> Glycolate + Orthophosphate (R01334, EC 3.1.3.18). Catalysed by phosphoglycolate phosphatase: gph (MSZNOR_1329), MSZNOR_3559.
Step 3: Glycolate + Oxygen <=> Glyoxylate + Hydrogen peroxide (R00475, EC 1.1.3.15). Catalysed by glycolate dehydrogenase FAD-linked subunit: glcD (MSZNOR_0377); glycolate dehydrogenase FAD-binding subunit: glcE (MSZNOR_0378); glycolate dehydrogenase iron-sulfur subunit: glcF (MSZNOR_0379), MSZNOR_2545.
Step 4: Hydrogen peroxide => Oxygen. Reaction R00009. No gene is listed for this step.
Step 5: From the product of step 3: Glyoxylate + L-Glutamate => 2-Oxoglutarate + Glycine. Glycine + 2-Oxoglutarate <=> Glyoxylate + L-Glutamate (R00372, EC 2.6.1.44, 2.6.1.-). Catalysed by alanine-glyoxylate transaminase / serine-glyoxylate transaminase / serine-pyruvate transaminase: sgaA (MSZNOR_1686), MSZNOR_1689; 2-aminoadipate transaminase: MSZNOR_2560.
Alternative to step 5: Glyoxylate => Glycine. L-Alanine + Glyoxylate <=> Pyruvate + Glycine (R00369, EC 2.6.1.44, 2.6.1.-). Catalysed by alanine-glyoxylate transaminase / serine-glyoxylate transaminase / serine-pyruvate transaminase: sgaA, MSZNOR_1689; 2-aminoadipate transaminase: MSZNOR_2560.
Step 6: Glycine => L-Serine. 5,10-Methylenetetrahydrofolate + Glycine + H2O <=> Tetrahydrofolate + L-Serine (R00945, EC 2.1.2.1). Catalysed by glycine hydroxymethyltransferase: glyA (MSZNOR_0957).
Step 7: L-Serine + Glyoxylate <=> Hydroxypyruvate + Glycine (R00588, EC 2.6.1.45). Catalysed by alanine-glyoxylate transaminase / serine-glyoxylate transaminase / serine-pyruvate transaminase: sgaA, MSZNOR_1689.
Step 8: Hydroxypyruvate => D-Glycerate. Reaction R01388 or R01392. No gene is listed for this step.
Step 9: D-Glycerate => 3-Phospho-D-glycerate. ATP + D-Glycerate <=> ADP + 3-Phospho-D-glycerate (R01514, EC 2.7.1.31). Catalysed by D-glycerate 3-kinase: MSZNOR_1688.
Step 10: From the product of step 7: Glycine => Ammonia. Glycine + Tetrahydrofolate + NAD+ <=> 5,10-Methylenetetrahydrofolate + Ammonia + CO2 + NADH + H+ (R01221, EC 1.4.1.27). Catalysed by glycine cleavage system P protein (glycine dehydrogenase) subunit 1: gcvPA (MSZNOR_3002); glycine cleavage system P protein (glycine dehydrogenase) subunit 2: gcvPB (MSZNOR_3001); dihydrolipoyl dehydrogenase: lpd (MSZNOR_3812); glycine cleavage system T protein (aminomethyltransferase): gcvT (MSZNOR_2553); glycine cleavage system H protein: gcvH (MSZNOR_3003).

Glyoxylate cycle (module M00012, partly present):
Step 1: Acetyl-CoA + Oxaloacetate <=> Citrate. Citrate + CoA <=> Acetyl-CoA + H2O + Oxaloacetate (R00351, EC 2.3.3.1). Catalysed by citrate synthase: gltA (MSZNOR_0577), gltA (MSZNOR_0733).
Step 2: Citrate <=> cis-Aconitate. Citrate <=> cis-Aconitate + H2O (R01325, EC 4.2.1.3). Catalysed by aconitate hydratase 2 / 2-methylisocitrate dehydratase: acnB (MSZNOR_0593); aconitate hydratase A / 2-methylisocitrate dehydratase: acnA (MSZNOR_1075).
Step 3: cis-Aconitate <=> Isocitrate. Isocitrate <=> cis-Aconitate + H2O (R01900, EC 4.2.1.3). Catalysed by aconitate hydratase 2 / 2-methylisocitrate dehydratase: acnB; aconitate hydratase A / 2-methylisocitrate dehydratase: acnA.
Step 4: Isocitrate => Glyoxylate. Reaction R00479. No gene is listed for this step.
Step 5: Acetyl-CoA + Glyoxylate => (S)-Malate. L-Malyl-CoA <=> Acetyl-CoA + Glyoxylate (R00473, EC 4.1.3.24). Catalysed by malyl-CoA/(S)-citramalyl-CoA lyase: mcl (MSZNOR_4946). Then: L-Malyl-CoA + H2O <=> (S)-Malate + CoA (R10612). No gene is listed for this reaction.
Step 6: (S)-Malate <=> Oxaloacetate. (S)-Malate + NAD+ <=> Oxaloacetate + NADH + H+ (R00342, EC 1.1.1.37). Catalysed by malate dehydrogenase: mdh (MSZNOR_4364).

Further reactions:
Acetyl-CoA => Acetoacetyl-CoA. 2 Acetyl-CoA <=> CoA + Acetoacetyl-CoA (R00238, EC 2.3.1.9). Catalysed by acetyl-CoA C-acetyltransferase: yqeF (MSZNOR_0816).
Acetoacetyl-CoA => (R)-3-Hydroxybutanoyl-CoA. (R)-3-Hydroxybutanoyl-CoA + NADP+ <=> Acetoacetyl-CoA + NADPH + H+ (R01977, EC 1.1.1.36). Catalysed by acetoacetyl-CoA reductase: phaB (MSZNOR_0818).
L-erythro-3-Methylmalyl-CoA => Propanoyl-CoA + Glyoxylate. Propanoyl-CoA + Glyoxylate <=> L-erythro-3-Methylmalyl-CoA (R00934, EC 4.1.3.24). Catalysed by malyl-CoA/(S)-citramalyl-CoA lyase: mcl.
Formate <=> CO2. Formate + NAD+ <=> H+ + CO2 + NADH (R00519, EC 1.17.1.9). Catalysed by formate dehydrogenase: MSZNOR_2341; formate dehydrogenase major subunit: MSZNOR_0095, MSZNOR_4606; formate dehydrogenase iron-sulfur subunit: fdnH (MSZNOR_0094), MSZNOR_4605; formate dehydrogenase subunit delta: MSZNOR_4608; formate dehydrogenase subunit gamma: fdoI (MSZNOR_0093), MSZNOR_4604.
(S)-Malate => L-Malyl-CoA. ATP + (S)-Malate + CoA <=> ADP + Orthophosphate + L-Malyl-CoA (R01256, EC 6.2.1.9). Catalysed by malate-CoA ligase subunit alpha: sucD (MSZNOR_4942); malate-CoA ligase subunit beta: sucC (MSZNOR_4943).
Glycolate => Glyoxylate. Glycolate + Acceptor <=> Glyoxylate + Reduced acceptor (R00476, EC 1.1.99.14). Catalysed by glycolate dehydrogenase FAD-linked subunit: glcD; glycolate dehydrogenase FAD-binding subunit: glcE; glycolate dehydrogenase iron-sulfur subunit: glcF, MSZNOR_2545.
L-Glutamate => L-Glutamine. ATP + L-Glutamate + Ammonia <=> ADP + Orthophosphate + L-Glutamine (R00253, EC 6.3.1.2). Catalysed by glutamine synthetase: glnA (MSZNOR_4253).
L-Glutamine + 2-Oxoglutarate => L-Glutamate. 2 L-Glutamate + 2 Oxidized ferredoxin <=> L-Glutamine + 2-Oxoglutarate + 2 Reduced ferredoxin + 2 H+ (R00021, EC 1.4.7.1). Catalysed by glutamate synthase (ferredoxin): gltB (MSZNOR_1155).
Acetate => Acetyl-CoA. ATP + Acetate + CoA <=> AMP + Diphosphate + Acetyl-CoA (R00235, EC 6.2.1.1). Catalysed by acetyl-CoA synthetase: acs (MSZNOR_1678).
4-Hydroxy-2-oxoglutarate <=> Pyruvate + Glyoxylate (R00470, EC 4.1.3.42). Catalysed by 2-dehydro-3-deoxyphosphogluconate aldolase / (4S)-4-hydroxy-2-oxoglutarate aldolase: eda (MSZNOR_2534).

Compounds on the reference map, across all species:
Oxygen; CO2; Ammonia; Pyruvate; Acetyl-CoA; L-Glutamate; 2-Oxoglutarate; Hydrogen peroxide; Acetate; Oxaloacetate; Glycine; Succinate; Glyoxylate; L-Aspartate; Formate; L-Glutamine; L-Serine; Succinyl-CoA; Propanoyl-CoA; Glycerone phosphate; Butanoyl-CoA; (S)-Malate; Citrate; Glycolate; Hydroxypyruvate; 3-Phospho-D-glycerate; Oxalate; D-Glycerate; Glycolaldehyde; Isocitrate; Oxalyl-CoA; Acetoacetyl-CoA; cis-Aconitate; meso-Tartaric acid; 2-Phospho-D-glycerate; (S)-Methylmalonyl-CoA; Formyl-CoA; Crotonoyl-CoA; Pentanoyl-CoA; (R,R)-Tartaric acid; Dihydroxyfumarate; 2-Phosphoglycolate; 4-Hydroxy-2-oxoglutarate; 2-Hydroxy-3-oxopropanoate; D-Ribulose 1,5-bisphosphate; (R)-Methylmalonyl-CoA; Ethylene glycol; Mesaconate; 3-Ethylmalate; 3-Oxalomalate; 3-Propylmalate; Formyl phosphate; 2-Hydroxy-3-oxoadipate; 2-Hydroxy-3-oxosuccinate; trans-2,3-Epoxysuccinate; (R)-3-Hydroxybutanoyl-CoA; L-threo-3-Methylaspartate; L-Malyl-CoA; Iminoaspartate; L-erythro-3-Methylmalyl-CoA; 2-Methylfumaryl-CoA; N-Formylderivatives; (2S)-Ethylmalonyl-CoA; (2S)-Methylsuccinyl-CoA; D-erythro-3-Hydroxyaspartate; (2R)-Ethylmalonyl-CoA; D-Ribulose 1-phosphate

Modules complete in this genome:
Glycine cleavage system (M00621)

Related pathways:
Glycolysis / Gluconeogenesis; Citrate cycle (TCA cycle); Pentose phosphate pathway; Ascorbate and aldarate metabolism; Fatty acid degradation; Purine metabolism; Alanine, aspartate and glutamate metabolism; Glycine, serine and threonine metabolism; Cysteine and methionine metabolism; Pyruvate metabolism; Carbon fixation by Calvin cycle; Vitamin B6 metabolism; Nitrogen metabolism
